Protoheme biosynthesis in Rhizopus microsporus ATCC 52813

Class: Porphyrin-containing compound metabolism. Proteins placed by automatic annotation (unreviewed entries).

Sub-pathway: protoheme from protoporphyrin-IX
Step 1 of 1: protoporphyrin ferrochelatase (EC 4.98.1.1). Genes: RHIMIDRAFT_61100 (A0A2G4T5U2)
  heme b + 2 H(+) = protoporphyrin IX + Fe(2+) [RHEA:22584]
